Gluconeogenesis in Falsibacillus albus

Class: Carbohydrate biosynthesis. Proteins placed by automatic annotation (unreviewed entries).

Member: glucose-6-phosphate isomerase (EC 5.3.1.9). Genes: pgi (D9X91_21390, A0A3L7JL23)
  alpha-D-glucose 6-phosphate = beta-D-fructose 6-phosphate [RHEA:11816]
Member: triose-phosphate isomerase (EC 5.3.1.1). Genes: tpiA (D9X91_06115, A0A3L7K0U6)
  D-glyceraldehyde 3-phosphate = dihydroxyacetone phosphate [RHEA:18585]
Member: phosphoenolpyruvate carboxykinase (ATP) (EC 4.1.1.49). Genes: pckA (D9X91_00235, A0A3L7K4U1)
  oxaloacetate + ATP = phosphoenolpyruvate + ADP + CO2 [RHEA:18617]
Member: L-serine ammonia-lyase (EC 4.3.1.17). Genes: sdaAB (D9X91_09155, A0A3L7K1E5)
  L-serine = pyruvate + NH4(+) [RHEA:19169]
